Organism: Eulacestoma nigropectus. Proteins placed by automatic annotation (unreviewed entries).

Sub-pathway: N-formimidoyl-L-glutamate from L-histidine
Step 3 of 3: imidazolonepropionase (EC 3.5.2.7). Genes: Amdhd1 (EULNIG_R03925, A0A7K8DBP0)
  4-imidazolone-5-propanoate + H2O = N-formimidoyl-L-glutamate [RHEA:23660]

Not placed at a step:
Other members. Genes: Ftcd (EULNIG_R14234, A0A7K8CV27)

Pathway: L-histidine degradation into L-glutamate (amino-acid degradation) in Eulacestoma nigropectus.
